Organism: Candidatus Regiella insecticola 5.15. Proteins placed by automatic annotation (unreviewed entries).

Sub-pathway: heme O from protoheme
Step 1 of 1: heme o synthase (EC 2.5.1.141). Genes: cyoE (Rin_00002290, G2GWU4)
  heme b + (2E,6E)-farnesyl diphosphate + H2O = Fe(II)-heme o + diphosphate [RHEA:28070]

Pathway: heme O biosynthesis (porphyrin-containing compound metabolism) in Candidatus Regiella insecticola 5.15.
